Organism: Cajanus cajan

Inferred computationally, by protein orthology, from the curated rice pathway; names of forms and residue numbers follow that pathway's proteins.

Steps (the source gives no order; links and order are inferred where one step's product is used by another):

Step 1. (1->4)-beta-D-glucan + UDP-xyl -> GXGG xyloglucan + UDP
Reaction: (1->4)-beta-D-glucan + UDP-Xyl -> GXGG xyloglucan + UDP
Compartment: Golgi lumen
Where:
  UDP-Xyl = UDP-alpha-D-xylose(2-)
  GXGG xyloglucan = GXGG xylogulcan
Followed by: step 2

Step 2. UDP-xyl + GXGG xyloglucan -> XXXG xyloglucan + UDP
Reaction: 2 UDP-Xyl + GXGG xyloglucan -> XXXG xyloglucan + 2 H+ + 2 UDP
Compartment: Golgi lumen
Enzyme or catalyst: Xyloglucan Xylosyl transferase, xyloglucan 6-xylosyltransferase activity (EC 2.4.2.39)
Where:
  XXXG xyloglucan = XXXG xylogulcan
  Xyloglucan Xylosyl transferase = any of Homologues of Xyloglucan Xylosyl transferase (LOC_Os02g49140), C.cajan_01656
  Homologues of Xyloglucan Xylosyl transferase (LOC_Os02g49140) = any of C.cajan_24486, C.cajan_24829, C.cajan_24456
Followed by: step 3

Step 3. XXXG xyloglucan + UDP-Gal -> XXLG xyloglucan + UDP
Reaction: XXXG xyloglucan + UDP-Gal -> XXLG xyloglucan + UDP
Compartment: Golgi lumen
Enzyme or catalyst: Homologues of Xyloglucan galactosyl transferase (LOC_Os03g05110), hexosyltransferase activity (EC 2.4.1)
Where:
  UDP-Gal = UDP-alpha-D-galactose(2-)
  XXLG xyloglucan = XXLG xylogulcan
  Homologues of Xyloglucan galactosyl transferase (LOC_Os03g05110) = any of C.cajan_02223, C.cajan_16456

Step 4. XLLG xyloglucan + GDP-fuc -> XLFG xyloglucan + GDP
Reaction: XLLG xyloglucan + GDP-Fuc -> XLFG xyloglucan + GDP + H+
Compartment: Golgi lumen
Enzyme or catalyst: alpha-1,2-fucosyltransferase, 3-galactosyl-N-acetylglucosaminide 4-alpha-L-fucosyltransferase activity (EC 2.4.1.65)
Where:
  XLLG xyloglucan = XLLG xylogulcan
  GDP-Fuc = GDP-beta-L-fucose(2-)
  XLFG xyloglucan = XLFG xylogulcan
  alpha-1,2-fucosyltransferase = any of Homologues of alpha-1,2-fucosyltransferase (LOC_Os02g52640), Homologues of Xyloglucan galactosyl transferase (LOC_Os03g05110)
  Homologues of alpha-1,2-fucosyltransferase (LOC_Os02g52640) = any of C.cajan_01727, C.cajan_26270, C.cajan_08712, C.cajan_00069, C.cajan_00068

Participating genes (11): C.cajan_00068, C.cajan_00069, C.cajan_01656, C.cajan_01727, C.cajan_02223, C.cajan_08712, C.cajan_16456, C.cajan_24456, C.cajan_24486, C.cajan_24829, C.cajan_26270

Name of the pathway: Xyloglucan biosynthesis
Plant Reactome R-CCA-5655101; GO: xyloglucan biosynthetic process (GO:0009969)

Part of: Carbohydrate metabolism